Thiamine diphosphate biosynthesis in Sphingobium indicum UT26S

Class: Cofactor biosynthesis. Proteins placed by automatic annotation (unreviewed entries).

Sub-pathway: thiamine phosphate from 4-amino-2-methyl-5-diphosphomethylpyrimidine and 4-methyl-5-(2-phosphoethyl)-thiazole
Step 1 of 1: thiamine phosphate synthase (EC 2.5.1.3). Genes: thiE (SJA_C1-13150, D4Z0L7)
  4-methyl-5-(2-phosphooxyethyl)-thiazole + 4-amino-2-methyl-5-(diphosphooxymethyl)pyrimidine + H(+) = thiamine phosphate + diphosphate [RHEA:22328]
  2-[(2R,5Z)-2-carboxy-4-methylthiazol-5(2H)-ylidene]ethyl phosphate + 4-amino-2-methyl-5-(diphosphooxymethyl)pyrimidine + 2 H(+) = thiamine phosphate + CO2 + diphosphate [RHEA:47844]
  2-(2-carboxy-4-methylthiazol-5-yl)ethyl phosphate + 4-amino-2-methyl-5-(diphosphooxymethyl)pyrimidine + 2 H(+) = thiamine phosphate + CO2 + diphosphate [RHEA:47848]

Sub-pathway: thiamine diphosphate from thiamine phosphate
Step 1 of 1: thiamine-phosphate kinase (EC 2.7.4.16). Genes: thiL (SJA_C1-02770, D4YXM9)
  thiamine phosphate + ATP = thiamine diphosphate + ADP [RHEA:15913]

Not placed at a step:
Member: phosphomethylpyrimidine synthase (EC 4.1.99.17). Genes: thiC (SJA_C1-33680, D4Z6H0)
  5-amino-1-(5-phospho-beta-D-ribosyl)imidazole + S-adenosyl-L-methionine = 4-amino-2-methyl-5-(phosphooxymethyl)pyrimidine + CO + 5'-deoxyadenosine + formate + L-methionine + 3 H(+) [RHEA:24840]
Member: thiazole synthase (EC 2.8.1.10). Genes: thiG (SJA_C1-33180, D4Z6C0)
  [ThiS sulfur-carrier protein]-C-terminal-Gly-aminoethanethioate + 2-iminoacetate + 1-deoxy-D-xylulose 5-phosphate = [ThiS sulfur-carrier protein]-C-terminal Gly-Gly + 2-[(2R,5Z)-2-carboxy-4-methylthiazol-5(2H)-ylidene]ethyl phosphate + 2 H2O + H(+) [RHEA:26297]
Other members. Genes: SJA_C1-27440 (D4Z4P6)
